Pathway: Glycosaminoglycan biosynthesis - chondroitin sulfate / dermatan sulfate - Pituophis catenifer annectens (San Diego gophersnake)
KEGG pathway pcae00532
Organism: Pituophis catenifer annectens (San Diego gophersnake) (Eukaryotes > Animals > Reptiles > Squamata)
The steps and any description are KEGG's general ones. This genome's genes are matched to them by orthology.
Class: Metabolism > Glycan biosynthesis and metabolism

[Glycosaminoglycan biosynthesis, linkage tetrasaccharide (module M00057, complete in this genome)]
1) [Protein]-L-serine => (Xyl)1 (Ser)1. UDP-D-xylose + [Protein]-L-serine <=> UDP + G00154 (R05925, EC 2.4.2.26). Catalysed by protein xylosyltransferase: XYLT2 (139310485), XYLT1 (139325454).
2) (Xyl)1 (Ser)1 => (Gal)1 (Xyl)1 (Ser)1. UDP-D-galactose + G00154 <=> UDP + G00155 (R05926, EC 2.4.1.133). Catalysed by xylosylprotein 4-beta-galactosyltransferase: B4GALT7 (139309637).
3) (Gal)1 (Xyl)1 (Ser)1 => (Gal)2 (Xyl)1 (Ser)1. UDP-D-galactose + G00155 <=> UDP + G00156 (R05927, EC 2.4.1.134). Catalysed by galactosylxylosylprotein 3-beta-galactosyltransferase: B3GALT6 (139326026).
4) (Gal)2 (Xyl)1 (Ser)1 => (Gal)2 (GlcA)1 (Xyl)1 (Ser)1. UDP-D-glucuronate + G00156 <=> UDP + G00157 (R05928, EC 2.4.1.135). Catalysed by galactosylgalactosylxylosylprotein 3-beta-glucuronosyltransferase 3: B3GAT3 (139322009).

[Glycosaminoglycan biosynthesis, chondroitin sulfate backbone (module M00058, complete in this genome)]
1) (Gal)2 (GlcA)1 (Xyl)1 (Ser)1 => (Gal)2 (GalNAc)1 (GlcA)1 (Xyl)1 (Ser)1. UDP-N-acetyl-D-galactosamine + G00157 <=> UDP + G00158 (R05929, EC 2.4.1.174). Catalysed by chondroitin sulfate N-acetylgalactosaminyltransferase 1/2: CSGALNACT2 (139318442).
2) (Gal)2 (GalNAc)1 (GlcA)1 (Xyl)1 (Ser)1 => (Gal)2 (GalNAc)1 (GlcA)2 (Xyl)1 (Ser)1. UDP-D-glucuronate + G00158 <=> UDP + G00159 (R05931, EC 2.4.1.226). Catalysed by chondroitin polymerizing factor: CHPF (139327354); chondroitin sulfate synthase: CHSY3 (139311275), CHSY1 (139323869).
3) (Gal)2 (GalNAc)1 (GlcA)2 (Xyl)1 (Ser)1 => (Gal)2 (GalNAc)2 (GlcA)2 (Xyl)1 (Ser)1. UDP-N-acetyl-D-galactosamine + G00159 <=> UDP + G00160 (R05932, EC 2.4.1.175). Catalysed by chondroitin polymerizing factor: CHPF; chondroitin sulfate synthase: CHSY3, CHSY1.

[Further reactions]
- Chondroitin <=> Dermatan (R04104, EC 5.1.3.19). Catalysed by chondroitin-glucuronate 5-epimerase: DSEL (139315911), DSE (139323701).

[Other genes on the map]
- CHST11 (139319459): chondroitin 4-sulfotransferase 11 [K01017; EC 2.8.2.5]
- CHST3 (139318380): chondroitin 6-sulfotransferase 3 [K01020; EC 2.8.2.17]
- UST (139322765): dermatan/chondrotin sulfate uronyl 2-O-sulfotransferase UST [K03193; EC 2.8.2.-]
- CHST12 (139325342): chondroitin 4-sulfotransferase 12 [K04742; EC 2.8.2.5]
- CHST7 (139316489): chondroitin 6-sulfotransferase 7 [K04743; EC 2.8.2.17]
- CHST13 (139309520): chondroitin 4-sulfotransferase 13 [K07779; EC 2.8.2.5]
- CHST15 (139318246): (RefSeq) carbohydrate sulfotransferase 15 [K08106; EC 2.8.2.33]

[Modules complete in this genome]
- Glycosaminoglycan biosynthesis, linkage tetrasaccharide (M00057)
- Glycosaminoglycan biosynthesis, chondroitin sulfate backbone (M00058)
